Organism: Avicennia marina
Source: MapMan bin assignment (PLAZA 5.0)

Genes assigned to this bin (14):
MSTRG.13900 MSTRG.7176 MSTRG.11895 MSTRG.7519 MSTRG.14632 MSTRG.18216 MSTRG.21326 MSTRG.3028 MSTRG.23914 MSTRG.16272 MSTRG.13130 MSTRG.12570 MSTRG.922 MSTRG.16011

MapMan bin: Solute transport > channels > calcium-permeable channel (OSCA)
Identifier: 24.3.7
Parent bin: Solute transport > channels
